AGORA2 Lachnospiraceae nov ERR1022274: Terpenoid backbone biosynthesis
Organism: Lachnospiraceae nov ERR1022274
14 reactions and 11 genes.
Reactions are grouped by the subsystem they have in other AGORA2 strains.

reaction | equation | compartment | EC | gene rule | PMID
1-deoxy-D-xylulose 5-phosphate synthase | Glyceraldehyde 3-phosphate + H+ + Pyruvate -> CO2 + 1-deoxy-D-xylulose 5-phosphate | cytoplasm | 4.1.3.37 | ERR1022274.contigs.RAST.CDS.583 | -
1-deoxy-D-xylulose reductoisomerase, reversible | 1-deoxy-D-xylulose 5-phosphate + H+ + NADPH <-> 2-C-methyl-D-erythritol 4-phosphate + NADP+ | cytoplasm | 1.1.1.267 | ERR1022274.contigs.RAST.CDS.2651 | -
2-C-methyl-D-erythritol 4-phosphate cytidylyltransferase | 2-C-methyl-D-erythritol 4-phosphate + CTP + H+ -> 4-(cytidine 5-diphospho)-2-C-methyl-D-erythritol + Diphosphate | cytoplasm | 2.7.7.60 | ERR1022274.contigs.RAST.CDS.2187 or ERR1022274.contigs.RAST.CDS.2506 or ERR1022274.contigs.RAST.CDS.1796 | -
4-(cytidine 5-diphospho)-2-C-methyl-D-erythritol kinase | 4-(cytidine 5-diphospho)-2-C-methyl-D-erythritol + ATP -> 2-phospho-4-(cytidine 5-diphospho)-2-C-methyl-D-erythritol + ADP + H+ | cytoplasm | 2.7.1.148 | ERR1022274.contigs.RAST.CDS.1158 | -
2-C-methyl-D-erythritol 2,4-cyclodiphosphate synthase | 2-phospho-4-(cytidine 5-diphospho)-2-C-methyl-D-erythritol -> 2-C-methyl-D-erythritol 2,4-cyclodiphosphate + CMP | cytoplasm | 4.6.1.12 | ERR1022274.contigs.RAST.CDS.732 | -
2C-methyl-D-erythritol 2,4 cyclodiphosphate dehydratase | 2-C-methyl-D-erythritol 2,4-cyclodiphosphate + NADH -> 1-hydroxy-2-methyl-2-(E)-butenyl 4-diphosphate + H2O + NAD+ | cytoplasm | 1.17.7.1 | ERR1022274.contigs.RAST.CDS.1199 | -
1-hydroxy-2-methyl-2-(E)-butenyl 4-diphosphate reductase (dmpp) | 1-hydroxy-2-methyl-2-(E)-butenyl 4-diphosphate + H+ + NADH -> Dimethylallyl diphosphate + H2O + NAD+ | cytoplasm | 1.17.1.2 | ERR1022274.contigs.RAST.CDS.1048 or ERR1022274.contigs.RAST.CDS.1049 | -
4-hydroxy-3-methylbut-2-enyl diphosphate reductase (NADP), reversible | 1-hydroxy-2-methyl-2-(E)-butenyl 4-diphosphate + H+ + NADPH <-> Dimethylallyl diphosphate + H2O + NADP+ | cytoplasm | 1.17.1.2 | ERR1022274.contigs.RAST.CDS.1048 or ERR1022274.contigs.RAST.CDS.1049 | -
1-hydroxy-2-methyl-2-(E)-butenyl 4-diphosphate reductase (ipdp) | 1-hydroxy-2-methyl-2-(E)-butenyl 4-diphosphate + H+ + NADH -> H2O + Isopentenyl diphosphate + NAD+ | cytoplasm | 1.17.1.2 | ERR1022274.contigs.RAST.CDS.1049 or ERR1022274.contigs.RAST.CDS.1048 | -
geranylgeranyltranstransferase | 2-trans,6-trans,10-trans-geranylgeranyl diphosphate(3-) + Isopentenyl diphosphate -> all-trans-Pentaprenyl diphosphate + Diphosphate | cytoplasm | 2.5.1.81 | ERR1022274.contigs.RAST.CDS.2691 | -
trans-pentaprenyltranstransferase | Isopentenyl diphosphate + all-trans-Pentaprenyl diphosphate -> all-trans-Hexaprenyl diphosphate + Diphosphate | cytoplasm | 2.5.1.90 | ERR1022274.contigs.RAST.CDS.2691 | -
trans-hexaprenyltranstransferase | all-trans-Hexaprenyl diphosphate + Isopentenyl diphosphate -> all-trans-Heptaprenyl diphosphate + Diphosphate | cytoplasm | 2.5.1.30 | ERR1022274.contigs.RAST.CDS.2691 and unknown gene | -
all-trans-Heptaprenyltransferase | all-trans-Heptaprenyl diphosphate + Isopentenyl diphosphate -> all-trans-Octaprenyl diphosphate + Diphosphate | cytoplasm | 2.5.1.90 | - | -
isopentenyl-diphosphateNAD(P)+ oxidoreductase | 1-hydroxy-2-methyl-2-(E)-butenyl 4-diphosphate + H+ + NADPH -> H2O + Isopentenyl diphosphate + NADP+ | cytoplasm | 1.17.1.2 | ERR1022274.contigs.RAST.CDS.1049 or ERR1022274.contigs.RAST.CDS.1048 | -